Pyrimidine biosynthesis in Rubinisphaera brasiliensis DSM 5305

Genome GCF_000165715.2 (Planctomycetota); 9 of 10 orthologous groups present.

- PyrB, Asparta (COG0540; Hte carbamoyltransferase, catalytic subunit): PLABR_RS13740 (WP_013629050.1, 331 aa)
- AllB, Dihydroorotase (COG0044; EC 3.5.2.3): PLABR_RS01610 (WP_013626691.1, 444 aa), PLABR_RS13735 (WP_013629049.1, 434 aa)
  (S)-dihydroorotate + H2O = N-carbamoyl-L-aspartate + H(+)
- PyrD, Dihydroorotate dehydrogenase (COG0167; EC 1.3.5.2): PLABR_RS22780 (WP_052299556.1, 320 aa)
  (S)-dihydroorotate + a quinone = orotate + a quinol
- PyrE, Orotate phosphoribosyltransferase (COG0461; EC 2.4.2.10): PLABR_RS21965 (WP_013630659.1, 184 aa)
  orotidine 5'-phosphate + diphosphate = orotate + 5-phospho-alpha-D-ribose 1-diphosphate
- PyrF, Orotidine-5'-phosphate decarboxylase (COG0284; EC 4.1.1.23): PLABR_RS11615 (WP_013628635.1, 318 aa)
  orotidine 5'-phosphate + H(+) = UMP + CO2
- Adk, Adenylate kinase (COG0563; EC 2.7.4.3): PLABR_RS18450 (WP_013629982.1, 218 aa)
  AMP + ATP = 2 ADP
- PyrH, Uridylate kinase (COG0528; EC 2.7.4.22): PLABR_RS21785 (WP_013630622.1, 250 aa)
  UMP + ATP = UDP + ADP
- Ndk, Nucleoside diphosphate kinase (COG0105; EC 2.7.4.6): PLABR_RS13410 (WP_013628984.1, 155 aa)
  (1) a ribonucleoside 5'-diphosphate + ATP = a ribonucleoside 5'-triphosphate + ADP. (2) a 2'-deoxyribonucleoside 5'-diphosphate + ATP = a 2'-deoxyribonucleoside 5'-triphosphate + ADP
- PyrG, CTP synthase (UTP-ammonia lyase) (COG0504; EC 6.3.4.2): PLABR_RS14760 (WP_013629245.1, 538 aa)
  UTP + L-glutamine + ATP + H2O = CTP + L-glutamate + ADP + phosphate + 2 H(+)
Not found in this genome: PyrC (COG0418)
